5-phospho-alpha-D-ribose 1-diphosphate biosynthesis in Pseudomonas jinjuensis

Class: Metabolic intermediate biosynthesis. Proteins placed by automatic annotation (unreviewed entries).

Sub-pathway: 5-phospho-alpha-D-ribose 1-diphosphate from D-ribose 5-phosphate (route I)
Step 1 of 1: ribose-phosphate diphosphokinase (EC 2.7.6.1). Genes: prs (SAMN05216193_12228, A0A1H0PXM5)
  D-ribose 5-phosphate + ATP = 5-phospho-alpha-D-ribose 1-diphosphate + AMP + H(+) [RHEA:15609]

Sub-pathway: 5-phospho-alpha-D-ribose 1-diphosphate from D-ribose 5-phosphate (route II)
Step 3 of 3: ribose 1,5-bisphosphate phosphokinase (EC 2.7.4.23). Genes: phnN (SAMN05216193_101131, A0A1G9YMQ6)
  alpha-D-ribose 1,5-bisphosphate + ATP = 5-phospho-alpha-D-ribose 1-diphosphate + ADP [RHEA:20109]
